Organism: Metallosphaera sedula DSM 5348, genome GCA_000016605.1 (Crenarchaeota); 13 of 21 orthologous groups of one pathway present.

- SUI1, Translation initiation factor 1 (eIF-1/SUI1) (COG0023): Msed_2210 (ABP96348.1, 99 aa)
- Efp, Translation elongation factor P (EF-P)/translation initiation factor 5A (eIF-5A) (COG0231): Msed_1756 (ABP95911.1, 131 aa)
- InfA, Translation initiation factor IF-1 (COG0361): Msed_0655 (ABP94830.1, 108 aa)
- FusA, Translation elongation factor EF-G, a GTPase (COG0480): Msed_0084 (ABP94261.1, 736 aa)
- InfB, Translation initiation factor IF-2, a GTPase (COG0532): Msed_0030 (ABP94207.1, 597 aa)
- SUI2, Translation initiation factor 2, alpha subunit (eIF-2alpha) (COG1093): Msed_1802 (ABP95956.1, 256 aa)
- eRF1, Peptide chain release factor 1 (eRF1) (COG1503): Msed_0749 (ABP94924.1, 338 aa)
- GCD7, Translation initiation factor 2, beta subunit (eIF-2beta)/eIF-5 N-terminal domain (COG1601): Msed_0658 (ABP94833.1, 140 aa)
- TIF6, Translation initiation factor 6 (eIF-6) (COG1976): Msed_1628 (ABP95783.1, 223 aa)
- EFB1, Translation elongation factor EF-1beta (COG2092): Msed_0209 (ABP94386.1, 91 aa)
- SelB, Selenocysteine-specific translation elongation factor SelB (COG3276): Msed_2208 (ABP96346.1, 291 aa)
- TEF1, Translation elongation factor EF-1alpha (GTPase) (COG5256): Msed_0041 (ABP94218.1, 435 aa)
- GCD11, Translation initiation factor 2, gamma subunit (eIF-2gamma, GTPase) (COG5257): Msed_2243 (ABP96381.1, 415 aa)
Not found in this genome: TufA (COG0050), Pth (COG0193), PrfA (COG0216), Tsf (COG0264), InfC (COG0290), GCD2 (COG1184), PrfB (COG1186), PrfC (COG4108)

Pathway or system: Translation factors.
